Organism: Rhodobacter viridis. Proteins placed by automatic annotation (unreviewed entries).

Member: fructose-bisphosphate aldolase (EC 4.1.2.13). Genes: C8J30_101446 (A0A318UAU4)
  beta-D-fructose 1,6-bisphosphate = D-glyceraldehyde 3-phosphate + dihydroxyacetone phosphate [RHEA:14729]

Pathway: Calvin cycle (carbohydrate biosynthesis) in Rhodobacter viridis.
